DTTP biosynthesis in Umbelopsis vinacea

Class: Pyrimidine metabolism. Proteins placed by automatic annotation (unreviewed entries).

Member: thymidylate synthase (EC 2.1.1.45). Genes: INT44_003922 (A0A8H7UQY5)
  dUMP + (6R)-5,10-methylene-5,6,7,8-tetrahydrofolate = 7,8-dihydrofolate + dTMP [RHEA:12104]
